# Fatty acid biosynthesis - Sagittula sp. MA-2
KEGG pathway sagz00061
Organism: Sagittula sp. MA-2 (Prokaryotes > Bacteria > Alphaproteobacteria > Sagittula)
The steps and any description are KEGG's general ones. This genome's genes are matched to them by orthology.
Class: Metabolism > Lipid metabolism

Fatty acid biosynthesis, elongation (module M00083, complete in this genome):
(1) Acetyl-[acyl-carrier protein] + Malonyl-[acyl-carrier protein] => Acetoacetyl-[acp]. Acetyl-[acyl-carrier protein] + Malonyl-[acyl-carrier protein] <=> Acetoacetyl-[acp] + CO2 + Acyl-carrier protein (R04355, EC 2.3.1.179, 2.3.1.41). Catalysed by 3-oxoacyl-[acyl-carrier-protein] synthase I: fabB (QNI11_01500); 3-oxoacyl-[acyl-carrier-protein] synthase II: fabF (QNI11_08615).
(2) Acetoacetyl-[acp] <=> (3R)-3-Hydroxybutanoyl-[acyl-carrier protein]. (3R)-3-Hydroxybutanoyl-[acyl-carrier protein] + NADP+ <=> Acetoacetyl-[acp] + NADPH + H+ (R04533, EC 1.1.1.100). Catalysed by 3-oxoacyl-[acyl-carrier protein] reductase: fabG (QNI11_07765), QNI11_08365, QNI11_13520, QNI11_18720, QNI11_26175, QNI11_27165.
(3) (3R)-3-Hydroxybutanoyl-[acyl-carrier protein] <=> But-2-enoyl-[acyl-carrier protein]. (3R)-3-Hydroxybutanoyl-[acyl-carrier protein] <=> But-2-enoyl-[acyl-carrier protein] + H2O (R04428, EC 4.2.1.59). Catalysed by 3-hydroxyacyl-[acyl-carrier protein] dehydratase / trans-2-decenoyl-[acyl-carrier protein] isomerase: fabA (QNI11_01485); 3-hydroxyacyl-[acyl-carrier-protein] dehydratase: fabZ (QNI11_11255).
(4) But-2-enoyl-[acyl-carrier protein] <=> Butyryl-[acp]. Butyryl-[acp] + NAD+ <=> But-2-enoyl-[acyl-carrier protein] + NADH + H+ (R04429, EC 1.3.1.9). Catalysed by enoyl-[acyl-carrier protein] reductase I: QNI11_01505, fabI (QNI11_09590). Alternatively: Butyryl-[acp] + NADP+ <=> But-2-enoyl-[acyl-carrier protein] + NADPH + H+ (R04430, EC 1.3.1.10). Catalysed by enoyl-[acyl-carrier protein] reductase I: QNI11_01505, fabI.
(5) Butyryl-[acp] + Malonyl-[acyl-carrier protein] => 3-Oxohexanoyl-[acp]. Butyryl-[acp] + Malonyl-[acyl-carrier protein] <=> 3-Oxohexanoyl-[acp] + CO2 + Acyl-carrier protein (R04952, EC 2.3.1.179, 2.3.1.41). Catalysed by 3-oxoacyl-[acyl-carrier-protein] synthase I: fabB; 3-oxoacyl-[acyl-carrier-protein] synthase II: fabF.
(6) 3-Oxohexanoyl-[acp] <=> (3R)-3-Hydroxyhexanoyl-[acyl-carrier protein]. (3R)-3-Hydroxyhexanoyl-[acyl-carrier protein] + NADP+ <=> 3-Oxohexanoyl-[acp] + NADPH + H+ (R04953, EC 1.1.1.100). Catalysed by 3-oxoacyl-[acyl-carrier protein] reductase: fabG, QNI11_08365, QNI11_13520, QNI11_18720, QNI11_26175, QNI11_27165.
(7) (3R)-3-Hydroxyhexanoyl-[acyl-carrier protein] <=> trans-Hex-2-enoyl-[acp]. (3R)-3-Hydroxyhexanoyl-[acyl-carrier protein] <=> trans-Hex-2-enoyl-[acp] + H2O (R04954, EC 4.2.1.59). Catalysed by 3-hydroxyacyl-[acyl-carrier protein] dehydratase / trans-2-decenoyl-[acyl-carrier protein] isomerase: fabA; 3-hydroxyacyl-[acyl-carrier-protein] dehydratase: fabZ.
(8) trans-Hex-2-enoyl-[acp] <=> Hexanoyl-[acp]. Hexanoyl-[acp] + NAD+ <=> trans-Hex-2-enoyl-[acp] + NADH + H+ (R04955, EC 1.3.1.9). Catalysed by enoyl-[acyl-carrier protein] reductase I: QNI11_01505, fabI. Alternatively: Hexanoyl-[acp] + NADP+ <=> trans-Hex-2-enoyl-[acp] + NADPH + H+ (R04956, EC 1.3.1.10). Catalysed by enoyl-[acyl-carrier protein] reductase I: QNI11_01505, fabI.
(9) Hexanoyl-[acp] + Malonyl-[acyl-carrier protein] => 3-Oxooctanoyl-[acp]. Hexanoyl-[acp] + Malonyl-[acyl-carrier protein] <=> 3-Oxooctanoyl-[acp] + CO2 + Acyl-carrier protein (R04957, EC 2.3.1.179, 2.3.1.41). Catalysed by 3-oxoacyl-[acyl-carrier-protein] synthase I: fabB; 3-oxoacyl-[acyl-carrier-protein] synthase II: fabF.
(10) 3-Oxooctanoyl-[acp] <=> (3R)-3-Hydroxyoctanoyl-[acyl-carrier protein]. (3R)-3-Hydroxyoctanoyl-[acyl-carrier protein] + NADP+ <=> 3-Oxooctanoyl-[acp] + NADPH + H+ (R04536, EC 1.1.1.100). Catalysed by 3-oxoacyl-[acyl-carrier protein] reductase: fabG, QNI11_08365, QNI11_13520, QNI11_18720, QNI11_26175, QNI11_27165.
(11) (3R)-3-Hydroxyoctanoyl-[acyl-carrier protein] <=> trans-Oct-2-enoyl-[acp]. (3R)-3-Hydroxyoctanoyl-[acyl-carrier protein] <=> trans-Oct-2-enoyl-[acp] + H2O (R04537, EC 4.2.1.59). Catalysed by 3-hydroxyacyl-[acyl-carrier protein] dehydratase / trans-2-decenoyl-[acyl-carrier protein] isomerase: fabA; 3-hydroxyacyl-[acyl-carrier-protein] dehydratase: fabZ.
(12) trans-Oct-2-enoyl-[acp] <=> Octanoyl-[acp]. Octanoyl-[acp] + NAD+ <=> trans-Oct-2-enoyl-[acp] + NADH + H+ (R04958, EC 1.3.1.9). Catalysed by enoyl-[acyl-carrier protein] reductase I: QNI11_01505, fabI. Alternatively: Octanoyl-[acp] + NADP+ <=> trans-Oct-2-enoyl-[acp] + NADPH + H+ (R04959, EC 1.3.1.10). Catalysed by enoyl-[acyl-carrier protein] reductase I: QNI11_01505, fabI.
(13) Octanoyl-[acp] + Malonyl-[acyl-carrier protein] => 3-Oxodecanoyl-[acp]. Octanoyl-[acp] + Malonyl-[acyl-carrier protein] <=> 3-Oxodecanoyl-[acp] + CO2 + Acyl-carrier protein (R04960, EC 2.3.1.179, 2.3.1.41). Catalysed by 3-oxoacyl-[acyl-carrier-protein] synthase I: fabB; 3-oxoacyl-[acyl-carrier-protein] synthase II: fabF.
(14) 3-Oxodecanoyl-[acp] <=> (3R)-3-Hydroxydecanoyl-[acyl-carrier protein]. (3R)-3-Hydroxydecanoyl-[acyl-carrier protein] + NADP+ <=> 3-Oxodecanoyl-[acp] + NADPH (R04534, EC 1.1.1.100). Catalysed by 3-oxoacyl-[acyl-carrier protein] reductase: fabG, QNI11_08365, QNI11_13520, QNI11_18720, QNI11_26175, QNI11_27165.
(15) (3R)-3-Hydroxydecanoyl-[acyl-carrier protein] <=> trans-Dec-2-enoyl-[acp]. (3R)-3-Hydroxydecanoyl-[acyl-carrier protein] <=> trans-Dec-2-enoyl-[acp] + H2O (R04535, EC 4.2.1.59). Catalysed by 3-hydroxyacyl-[acyl-carrier protein] dehydratase / trans-2-decenoyl-[acyl-carrier protein] isomerase: fabA; 3-hydroxyacyl-[acyl-carrier-protein] dehydratase: fabZ.
(16) trans-Dec-2-enoyl-[acp] <=> Decanoyl-[acp]. Decanoyl-[acp] + NAD+ <=> trans-Dec-2-enoyl-[acp] + NADH + H+ (R04961, EC 1.3.1.9). Catalysed by enoyl-[acyl-carrier protein] reductase I: QNI11_01505, fabI. Alternatively: Decanoyl-[acp] + NADP+ <=> trans-Dec-2-enoyl-[acp] + NADPH + H+ (R04962, EC 1.3.1.10). Catalysed by enoyl-[acyl-carrier protein] reductase I: QNI11_01505, fabI.
(17) Decanoyl-[acp] + Malonyl-[acyl-carrier protein] => 3-Oxododecanoyl-[acp]. Decanoyl-[acp] + Malonyl-[acyl-carrier protein] <=> 3-Oxododecanoyl-[acp] + CO2 + Acyl-carrier protein (R04963, EC 2.3.1.179, 2.3.1.41). Catalysed by 3-oxoacyl-[acyl-carrier-protein] synthase I: fabB; 3-oxoacyl-[acyl-carrier-protein] synthase II: fabF.
(18) 3-Oxododecanoyl-[acp] <=> (3R)-3-Hydroxydodecanoyl-[acyl-carrier protein]. (3R)-3-Hydroxydodecanoyl-[acyl-carrier protein] + NADP+ <=> 3-Oxododecanoyl-[acp] + NADPH + H+ (R04964, EC 1.1.1.100). Catalysed by 3-oxoacyl-[acyl-carrier protein] reductase: fabG, QNI11_08365, QNI11_13520, QNI11_18720, QNI11_26175, QNI11_27165.
(19) (3R)-3-Hydroxydodecanoyl-[acyl-carrier protein] <=> trans-Dodec-2-enoyl-[acp]. (3R)-3-Hydroxydodecanoyl-[acyl-carrier protein] <=> trans-Dodec-2-enoyl-[acp] + H2O (R04965, EC 4.2.1.59). Catalysed by 3-hydroxyacyl-[acyl-carrier protein] dehydratase / trans-2-decenoyl-[acyl-carrier protein] isomerase: fabA; 3-hydroxyacyl-[acyl-carrier-protein] dehydratase: fabZ.
(20) trans-Dodec-2-enoyl-[acp] <=> Dodecanoyl-[acyl-carrier protein]. Dodecanoyl-[acyl-carrier protein] + NAD+ <=> trans-Dodec-2-enoyl-[acp] + NADH + H+ (R04724, EC 1.3.1.9). Catalysed by enoyl-[acyl-carrier protein] reductase I: QNI11_01505, fabI. Alternatively: Dodecanoyl-[acyl-carrier protein] + NADP+ <=> trans-Dodec-2-enoyl-[acp] + NADPH + H+ (R04725, EC 1.3.1.10). Catalysed by enoyl-[acyl-carrier protein] reductase I: QNI11_01505, fabI.
(21) Dodecanoyl-[acyl-carrier protein] + Malonyl-[acyl-carrier protein] => 3-Oxotetradecanoyl-[acp]. Dodecanoyl-[acyl-carrier protein] + Malonyl-[acyl-carrier protein] <=> 3-Oxotetradecanoyl-[acp] + CO2 + Acyl-carrier protein (R04726, EC 2.3.1.179, 2.3.1.41). Catalysed by 3-oxoacyl-[acyl-carrier-protein] synthase I: fabB; 3-oxoacyl-[acyl-carrier-protein] synthase II: fabF.
(22) 3-Oxotetradecanoyl-[acp] <=> (3R)-3-Hydroxytetradecanoyl-[acyl-carrier protein]. (3R)-3-Hydroxytetradecanoyl-[acyl-carrier protein] + NADP+ <=> 3-Oxotetradecanoyl-[acp] + NADPH + H+ (R04566, EC 1.1.1.100). Catalysed by 3-oxoacyl-[acyl-carrier protein] reductase: fabG, QNI11_08365, QNI11_13520, QNI11_18720, QNI11_26175, QNI11_27165.
(23) (3R)-3-Hydroxytetradecanoyl-[acyl-carrier protein] <=> trans-Tetradec-2-enoyl-[acp]. (3R)-3-Hydroxytetradecanoyl-[acyl-carrier protein] <=> trans-Tetradec-2-enoyl-[acp] + H2O (R04568, EC 4.2.1.59). Catalysed by 3-hydroxyacyl-[acyl-carrier protein] dehydratase / trans-2-decenoyl-[acyl-carrier protein] isomerase: fabA; 3-hydroxyacyl-[acyl-carrier-protein] dehydratase: fabZ.
(24) trans-Tetradec-2-enoyl-[acp] <=> Tetradecanoyl-[acp]. Tetradecanoyl-[acp] + NAD+ <=> trans-Tetradec-2-enoyl-[acp] + NADH + H+ (R04966, EC 1.3.1.9). Catalysed by enoyl-[acyl-carrier protein] reductase I: QNI11_01505, fabI. Alternatively: Tetradecanoyl-[acp] + NADP+ <=> trans-Tetradec-2-enoyl-[acp] + NADPH + H+ (R04967, EC 1.3.1.10). Catalysed by enoyl-[acyl-carrier protein] reductase I: QNI11_01505, fabI.
(25) Tetradecanoyl-[acp] + Malonyl-[acyl-carrier protein] => 3-Oxohexadecanoyl-[acp]. Tetradecanoyl-[acp] + Malonyl-[acyl-carrier protein] <=> 3-Oxohexadecanoyl-[acp] + CO2 + Acyl-carrier protein (R04968, EC 2.3.1.179, 2.3.1.41). Catalysed by 3-oxoacyl-[acyl-carrier-protein] synthase I: fabB; 3-oxoacyl-[acyl-carrier-protein] synthase II: fabF.
(26) 3-Oxohexadecanoyl-[acp] <=> (3R)-3-Hydroxypalmitoyl-[acyl-carrier protein]. (3R)-3-Hydroxypalmitoyl-[acyl-carrier protein] + NADP+ <=> 3-Oxohexadecanoyl-[acp] + NADPH + H+ (R04543, EC 1.1.1.100). Catalysed by 3-oxoacyl-[acyl-carrier protein] reductase: fabG, QNI11_08365, QNI11_13520, QNI11_18720, QNI11_26175, QNI11_27165.
(27) (3R)-3-Hydroxypalmitoyl-[acyl-carrier protein] <=> trans-Hexadec-2-enoyl-[acp]. (3R)-3-Hydroxypalmitoyl-[acyl-carrier protein] <=> trans-Hexadec-2-enoyl-[acp] + H2O (R04544, EC 4.2.1.59). Catalysed by 3-hydroxyacyl-[acyl-carrier protein] dehydratase / trans-2-decenoyl-[acyl-carrier protein] isomerase: fabA; 3-hydroxyacyl-[acyl-carrier-protein] dehydratase: fabZ.
(28) trans-Hexadec-2-enoyl-[acp] <=> Hexadecanoyl-[acp]. Hexadecanoyl-[acp] + NAD+ <=> trans-Hexadec-2-enoyl-[acp] + NADH + H+ (R04969, EC 1.3.1.9). Catalysed by enoyl-[acyl-carrier protein] reductase I: QNI11_01505, fabI. Alternatively: Hexadecanoyl-[acp] + NADP+ <=> trans-Hexadec-2-enoyl-[acp] + NADPH + H+ (R04970, EC 1.3.1.10). Catalysed by enoyl-[acyl-carrier protein] reductase I: QNI11_01505, fabI.

Fatty acid biosynthesis, initiation (module M00082, complete in this genome):
(1) Acetyl-CoA <=> Malonyl-CoA. ATP + Acetyl-CoA + HCO3- <=> ADP + Orthophosphate + Malonyl-CoA (R00742, EC 6.4.1.2). Catalysed by acetyl-CoA carboxylase, biotin carboxylase subunit: accC (QNI11_05205); acetyl-CoA carboxylase carboxyl transferase subunit alpha: QNI11_18130; acetyl-CoA carboxylase carboxyl transferase subunit beta: accD (QNI11_20525); acetyl-CoA carboxylase biotin carboxyl carrier protein: accB (QNI11_05210); acetyl-CoA/propionyl-CoA/long-chain acyl-CoA carboxylase, biotin carboxylase, biotin carboxyl carrier protein: QNI11_26150, QNI11_27140.
(2) Malonyl-CoA => Malonyl-[acyl-carrier protein]. Malonyl-CoA + Acyl-carrier protein <=> CoA + Malonyl-[acyl-carrier protein] (R01626, EC 2.3.1.39). Catalysed by [acyl-carrier-protein] S-malonyltransferase: fabD (QNI11_07755).
(3) From the substrate of step 1: Acetyl-CoA => Acetyl-[acyl-carrier protein]. Reaction R01624. No gene is listed for this step.
(4) Acetyl-[acyl-carrier protein] + Malonyl-[acyl-carrier protein] => Acetoacetyl-[acp]. Reaction R04355 (fabB, fabF), as in step 1 of module M00083.
- Alternative to steps 3-4: Acetyl-CoA + Malonyl-[acyl-carrier protein] => Acetoacetyl-[acp]. Acetyl-CoA + Malonyl-[acyl-carrier protein] <=> Acetoacetyl-[acp] + CoA + CO2 (R10707, EC 2.3.1.180). Catalysed by 3-oxoacyl-[acyl-carrier-protein] synthase III: QNI11_11105.

Further reactions:
- Hexadecanoic acid => Palmitoyl-CoA. ATP + Hexadecanoic acid + CoA <=> AMP + Palmitoyl-CoA + Diphosphate (R01280, EC 6.2.1.3). Catalysed by long-chain-fatty-acid---CoA ligase: QNI11_03870, QNI11_05215, QNI11_25870.
- Acyl-[acyl-carrier protein] + Malonyl-[acyl-carrier protein] => 3-Oxoacyl-[acyl-carrier protein]. Acyl-[acyl-carrier protein] + Malonyl-[acyl-carrier protein] <=> 3-Oxoacyl-[acyl-carrier protein] + CO2 + Acyl-carrier protein (R02768, EC 2.3.1.179, 2.3.1.41). Catalysed by 3-oxoacyl-[acyl-carrier-protein] synthase I: fabB; 3-oxoacyl-[acyl-carrier-protein] synthase II: fabF.
- 3-Oxoacyl-[acyl-carrier protein] <=> (3R)-3-Hydroxyacyl-[acyl-carrier protein]. (3R)-3-Hydroxyacyl-[acyl-carrier protein] + NADP+ <=> 3-Oxoacyl-[acyl-carrier protein] + NADPH + H+ (R02767, EC 1.1.1.100). Catalysed by 3-oxoacyl-[acyl-carrier protein] reductase: fabG, QNI11_08365, QNI11_13520, QNI11_18720, QNI11_26175, QNI11_27165.
- (3R)-3-Hydroxyacyl-[acyl-carrier protein] <=> trans-2,3-Dehydroacyl-[acyl-carrier protein]. (3R)-3-Hydroxyacyl-[acyl-carrier protein] <=> trans-2,3-Dehydroacyl-[acyl-carrier protein] + H2O (R10208, EC 4.2.1.59). Catalysed by 3-hydroxyacyl-[acyl-carrier protein] dehydratase / trans-2-decenoyl-[acyl-carrier protein] isomerase: fabA; 3-hydroxyacyl-[acyl-carrier-protein] dehydratase: fabZ.
- trans-2,3-Dehydroacyl-[acyl-carrier protein] <=> Acyl-[acyl-carrier protein]. Acyl-[acyl-carrier protein] + NAD+ <=> trans-2,3-Dehydroacyl-[acyl-carrier protein] + NADH + H+ (R01403, EC 1.3.1.9). Catalysed by enoyl-[acyl-carrier protein] reductase I: QNI11_01505, fabI.
- trans-2,3-Dehydroacyl-[acyl-carrier protein] <=> Acyl-[acyl-carrier protein]. Acyl-[acyl-carrier protein] + NADP+ <=> trans-2,3-Dehydroacyl-[acyl-carrier protein] + NADPH + H+ (R01404, EC 1.3.1.10). Catalysed by enoyl-[acyl-carrier protein] reductase I: QNI11_01505, fabI.
- Hexadecanoyl-[acp] + Malonyl-[acyl-carrier protein] => 3-Oxostearoyl-[acp]. Hexadecanoyl-[acp] + Malonyl-[acyl-carrier protein] <=> 3-Oxostearoyl-[acp] + Acyl-carrier protein + CO2 (R07762, EC 2.3.1.179, 2.3.1.41). Catalysed by 3-oxoacyl-[acyl-carrier-protein] synthase I: fabB; 3-oxoacyl-[acyl-carrier-protein] synthase II: fabF.
- 3-Oxostearoyl-[acp] <=> (3R)-3-Hydroxyoctadecanoyl-[acyl-carrier protein]. 3-Oxostearoyl-[acp] + NADPH + H+ <=> (3R)-3-Hydroxyoctadecanoyl-[acyl-carrier protein] + NADP+ (R07763, EC 1.1.1.100). Catalysed by 3-oxoacyl-[acyl-carrier protein] reductase: fabG, QNI11_08365, QNI11_13520, QNI11_18720, QNI11_26175, QNI11_27165.
- (3R)-3-Hydroxyoctadecanoyl-[acyl-carrier protein] <=> (2E)-Octadecenoyl-[acp]. (3R)-3-Hydroxyoctadecanoyl-[acyl-carrier protein] <=> (2E)-Octadecenoyl-[acp] + H2O (R07764, EC 2.3.1.-, 4.2.1.-). Catalysed by 3-hydroxyacyl-[acyl-carrier-protein] dehydratase: fabZ.
- (2E)-Octadecenoyl-[acp] <=> Octadecanoyl-[acyl-carrier protein]. (2E)-Octadecenoyl-[acp] + NADH + H+ <=> Octadecanoyl-[acyl-carrier protein] + NAD+ (R07765, EC 1.3.1.9). Catalysed by enoyl-[acyl-carrier protein] reductase I: QNI11_01505, fabI.
- trans-Dec-2-enoyl-[acp] <=> cis-Dec-3-enoyl-[acp] (R07639, EC 5.3.3.14). Catalysed by 3-hydroxyacyl-[acyl-carrier protein] dehydratase / trans-2-decenoyl-[acyl-carrier protein] isomerase: fabA.
- Long-chain fatty acid => Long-chain acyl-CoA. ATP + Long-chain fatty acid + CoA <=> AMP + Diphosphate + Long-chain acyl-CoA (R00390, EC 6.2.1.3). Catalysed by long-chain-fatty-acid---CoA ligase: QNI11_03870, QNI11_05215, QNI11_25870.

Other genes on the map:
- QNI11_07770: acyl carrier protein [K02078]
- QNI11_11505: phosphopantetheine-binding protein [K02078]

Modules complete in this genome:
- beta-Oxidation, acyl-CoA synthesis (M00086)
- Fatty acid biosynthesis, initiation (M00082)
- Fatty acid biosynthesis, elongation (M00083)
